Dusp23
Organism: Mus musculus (translated from human by orthology)
Identifier: Q6NT99
Protein name: Dual specificity protein phosphatase 23

Regulation collected from pathway and interaction resources:
1. Ar (Androgen receptor) regulates transcription of Dusp23 [HTRIdb; PMID 20610535]
2. Binding partners, no direction known: Exosc8 [HINT, HuRI, IntAct; PMID 25910212, 25416956, 32296183]; Rpl8 [HPRD, SPIKE; PMID 16169070]